Organism: Asparagus officinalis
Source: MapMan bin assignment (PLAZA 5.0)

Genes assigned to this bin (3):
- evm.TU.AsparagusV1_07.2409.V1.1
- evm.TU.AsparagusV1_05.2458.V1.1
- evm.TU.AsparagusV1_04.1645.V1.1

MapMan bin: Cell cycle organisation > mitosis and meiosis > meiotic recombination > DNA strand exchange > RPA presynaptic filament assembly factor complex > component RPA2
Identifier: 13.3.5.4.4.2
Parent bin: Cell cycle organisation > mitosis and meiosis > meiotic recombination > DNA strand exchange > RPA presynaptic filament assembly factor complex
